A KEGG organism pathway
Organism: Aromatoleum aromaticum (Prokaryotes > Bacteria > Betaproteobacteria > Aromatoleum)
Genes are placed on KEGG's reference pathway by orthology. The organism may not use every step.

[Reaction sequence 1]
1) Acetyl-CoA <=> Acetyl phosphate. Acetyl-CoA + Orthophosphate <=> CoA + Acetyl phosphate (R00230, EC 2.3.1.8). Catalysed by phosphate acetyltransferase: pta (ebA2247).
2) Acetyl phosphate <=> Acetate. ATP + Acetate <=> ADP + Acetyl phosphate (R00315, EC 2.7.2.1). Catalysed by acetate kinase: ackA (ebA2248), ebA4979.

[Further reactions]
* L-Glutamate => 2-Oxoglutarate. L-Glutamate + NAD+ + H2O <=> 2-Oxoglutarate + Ammonia + NADH + H+ (R00243, EC 1.4.1.2). Catalysed by glutamate dehydrogenase: gdh (ebA3619).
* Taurine => Sulfoacetaldehyde. Taurine + H2O + 2 Ferricytochrome c <=> Sulfoacetaldehyde + Ammonia + 2 Ferrocytochrome c + 2 H+ (R01685, EC 1.4.2.-). Catalysed by taurine dehydrogenase small subunit: ebA463.
* Taurine => 5-L-Glutamyl-taurine. (5-L-Glutamyl)-peptide + Taurine <=> Peptide + 5-L-Glutamyl-taurine (R01687, EC 2.3.2.2). Catalysed by gamma-glutamyltranspeptidase / glutathione hydrolase: ggt (ebA2869).
* L-Alanine <=> Pyruvate. L-Alanine + NAD+ + H2O <=> Pyruvate + Ammonia + NADH + H+ (R00396, EC 1.4.1.1). Catalysed by alanine dehydrogenase: ald (ebA3623).

This pathway is Taurine and hypotaurine metabolism - Aromatoleum aromaticum.
KEGG pathway eba00430
Class: Metabolism > Metabolism of other amino acids

[Modules complete in this genome]
* Phosphate acetyltransferase-acetate kinase pathway, acetyl-CoA => acetate (M00579)
